Aeromonas_bestiarum_S9_bc9_testmultiplegenomes (TheMEMOLab/SalmonMicrobialGenomeAtlas_SMGA): Glycine, serine and threonine metabolism
Organism: Aeromonas bestiarum
25 reactions and 35 genes.
The model file names no subsystems; reactions are grouped by the subsystem or pathway that their identifiers have in BiGG, VMH, KEGG or MetaCyc, so a group may be only a fragment of its pathway.

1. D serine ammonia lyase, EC 4.3.1.18
   D-Serine → Pyruvate + Ammonium  (cytosol)
   Genes: Aeromonas_bestiarum_S9_bc9__testmultiplegenomes.RAST.CDS.2145

2. ATP L aspartate 4 phosphotransferase, EC 2.7.2.4
   ATP + L-Aspartate ⇌ ADP + 4-Phospho-L-aspartate  (cytosol)
   Genes: Aeromonas_bestiarum_S9_bc9__testmultiplegenomes.RAST.CDS.978 or Aeromonas_bestiarum_S9_bc9__testmultiplegenomes.RAST.CDS.3100 or Aeromonas_bestiarum_S9_bc9__testmultiplegenomes.RAST.CDS.461 or Aeromonas_bestiarum_S9_bc9__testmultiplegenomes.RAST.CDS.4276

3. L Aspartate 4 semialdehyde NADP plus oxidoreductase phosphorylating, EC 1.2.1.11
   H+ + NADPH + 4-Phospho-L-aspartate → Phosphate + NADP+ + L-Aspartate 4-semialdehyde  (cytosol)
   Genes: Aeromonas_bestiarum_S9_bc9__testmultiplegenomes.RAST.CDS.869 or Aeromonas_bestiarum_S9_bc9__testmultiplegenomes.RAST.CDS.1124

4. L Homoserine NAD plus oxidoreductase, EC 1.1.1.3
   NAD+ + L-Homoserine ⇌ H+ + NADH + L-Aspartate 4-semialdehyde  (cytosol)
   Genes: Aeromonas_bestiarum_S9_bc9__testmultiplegenomes.RAST.CDS.3100 or Aeromonas_bestiarum_S9_bc9__testmultiplegenomes.RAST.CDS.461

5. L homoserine NADP plus oxidoreductase, EC 1.1.1.3
   NADP+ + L-Homoserine ⇌ H+ + NADPH + L-Aspartate 4-semialdehyde  (cytosol)
   Genes: Aeromonas_bestiarum_S9_bc9__testmultiplegenomes.RAST.CDS.461 or Aeromonas_bestiarum_S9_bc9__testmultiplegenomes.RAST.CDS.3100

6. O phospho L serine phosphohydrolase, EC 3.1.3.3
   H2O + O-Phospho-L-serine → Phosphate + L-Serine  (cytosol)
   Genes: Aeromonas_bestiarum_S9_bc9__testmultiplegenomes.RAST.CDS.3281 or (Aeromonas_bestiarum_S9_bc9__testmultiplegenomes.RAST.CDS.4303 or Aeromonas_bestiarum_S9_bc9__testmultiplegenomes.RAST.CDS.3958)

7. L serine ammonia lyase, EC 4.2.1.13, 4.3.1.17, 4.3.1.19
   L-Serine → Pyruvate + Ammonium  (cytosol)
   Genes: ((Aeromonas_bestiarum_S9_bc9__testmultiplegenomes.RAST.CDS.1486 or Aeromonas_bestiarum_S9_bc9__testmultiplegenomes.RAST.CDS.1484) and (Aeromonas_bestiarum_S9_bc9__testmultiplegenomes.RAST.CDS.1484 or Aeromonas_bestiarum_S9_bc9__testmultiplegenomes.RAST.CDS.1486)) or Aeromonas_bestiarum_S9_bc9__testmultiplegenomes.RAST.CDS.3782

8. 5 10 Methylenetetrahydrofolate glycine hydroxymethyltransferase, EC 2.1.2.1
   H2O + Glycine + 5,10-Methylenetetrahydrofolate ⇌ L-Serine + 5,6,7,8-Tetrahydrofolate  (cytosol)
   Genes: Aeromonas_bestiarum_S9_bc9__testmultiplegenomes.RAST.CDS.153

9. L serine hydro lyase adding 1 C indol 3 ylglycerol 3 phosphate L tryptophan and glyceraldehyde 3 phosphate forming, EC 4.2.1.20
   L-Serine + C'-(3-Indolyl)-glycerol 3-phosphate → H2O + L-Tryptophan + Glyceraldehyde 3-phosphate  (cytosol)
   Genes: Aeromonas_bestiarum_S9_bc9__testmultiplegenomes.RAST.CDS.556 and Aeromonas_bestiarum_S9_bc9__testmultiplegenomes.RAST.CDS.557

10. S aminomethyldihydrolipoylprotein 6S tetrahydrofolate aminomethyltransferase ammonia forming, EC 2.1.2.10
   5,6,7,8-Tetrahydrofolate + S Aminomethyldihydrolipoylprotein → Ammonium + 5,10-Methylenetetrahydrofolate + Dihydrolipolprotein  (cytosol)
   Genes: Aeromonas_bestiarum_S9_bc9__testmultiplegenomes.RAST.CDS.1792 and Aeromonas_bestiarum_S9_bc9__testmultiplegenomes.RAST.CDS.1793

11. dihydrolipoylprotein NAD plus oxidoreductase, EC 1.8.1.4
   NAD+ + Dihydrolipolprotein ⇌ H+ + NADH + Lipoylprotein  (cytosol)
   Genes: Aeromonas_bestiarum_S9_bc9__testmultiplegenomes.RAST.CDS.2626 or Aeromonas_bestiarum_S9_bc9__testmultiplegenomes.RAST.CDS.4132

12. glycine lipoylprotein oxidoreductase decarboxylating and acceptor aminomethylating, EC 1.4.4.2
   H+ + Glycine + Lipoylprotein → CO2 + S Aminomethyldihydrolipoylprotein  (cytosol)
   Genes: Aeromonas_bestiarum_S9_bc9__testmultiplegenomes.RAST.CDS.1791

13. ATP R glycerate 3 phosphotransferase, EC 2.7.1.31
   ATP + glyc_R → H+ + ADP + 3-Phospho-D-glycerate  (cytosol)
   Genes: Aeromonas_bestiarum_S9_bc9__testmultiplegenomes.RAST.CDS.3034

14. 3 Phospho D glycerate NAD plus 2 oxidoreductase, EC 1.1.1.95
   NAD+ + 3-Phospho-D-glycerate ⇌ H+ + NADH + 3-Phosphohydroxypyruvate  (cytosol)
   Genes: Aeromonas_bestiarum_S9_bc9__testmultiplegenomes.RAST.CDS.130 or Aeromonas_bestiarum_S9_bc9__testmultiplegenomes.RAST.CDS.807 or Aeromonas_bestiarum_S9_bc9__testmultiplegenomes.RAST.CDS.252 or Aeromonas_bestiarum_S9_bc9__testmultiplegenomes.RAST.CDS.4266

15. 3 Phosphoserine 2 oxoglutarate aminotransferase, EC 2.6.1.52
   2-Oxoglutarate + O-Phospho-L-serine ⇌ L-Glutamate + 3-Phosphohydroxypyruvate  (cytosol)
   Genes: Aeromonas_bestiarum_S9_bc9__testmultiplegenomes.RAST.CDS.1606

16. ATP L homoserine O phosphotransferase, EC 2.7.1.39
   ATP + L-Homoserine → H+ + ADP + O-Phospho-L-homoserine  (cytosol)
   Genes: Aeromonas_bestiarum_S9_bc9__testmultiplegenomes.RAST.CDS.462

17. O phospho L homoserine phosphate lyase adding waterL threonine forming, EC 4.2.3.1, 4.2.99.2
   H2O + O-Phospho-L-homoserine → Phosphate + L-Threonine  (cytosol)
   Genes: Aeromonas_bestiarum_S9_bc9__testmultiplegenomes.RAST.CDS.463

18. L threonine acetaldehyde lyase glycine forming, EC 4.1.2.5
   L-Threonine ⇌ Acetaldehyde + Glycine  (cytosol)
   Genes: Aeromonas_bestiarum_S9_bc9__testmultiplegenomes.RAST.CDS.1721

19. L Allothreonine acetaldehyde lyase, EC 4.1.2.48, 4.1.2.49, 4.1.2.5
   L-Allo-threonine ⇌ Acetaldehyde + Glycine  (cytosol)
   Genes: Aeromonas_bestiarum_S9_bc9__testmultiplegenomes.RAST.CDS.1721

20. Acetyl CoA glycine C acetyltransferase, EC 2.3.1.29
   Acetyl-CoA + Glycine → CoA + L-2-Amino-3-oxobutanoate  (cytosol)
   Genes: Aeromonas_bestiarum_S9_bc9__testmultiplegenomes.RAST.CDS.3751

21. L threonine NAD plus oxidoreductase, EC 1.1.1.103
   NAD+ + L-Threonine ⇌ H+ + NADH + L-2-Amino-3-oxobutanoate  (cytosol)
   Genes: Aeromonas_bestiarum_S9_bc9__testmultiplegenomes.RAST.CDS.3750

22. succinyl CoA glycine C succinyltransferase decarboxylating, EC 2.3.1.37
   H+ + Glycine + Succinyl-CoA → CO2 + 5-Amino-4-oxopentanoate + CoA  (cytosol)
   Genes: unknown gene

23. L threonine ammonia lyase 2 oxobutanoate forming, EC 4.3.1.19
   L-Threonine → Ammonium + 2-Oxobutanoate  (cytosol)
   Genes: Aeromonas_bestiarum_S9_bc9__testmultiplegenomes.RAST.CDS.3782

24. aminoacetone oxygen oxidoreductasedeaminating, EC 1.4.3.21, 1.4.3.4
   H2O + O2 + Aminoacetone → Hydrogen peroxide + Ammonium + Methylglyoxal  (cytosol)
   Genes: Aeromonas_bestiarum_S9_bc9__testmultiplegenomes.RAST.CDS.2533

25. R08557, EC 1.1.1.1
   NAD+ + Choline ⇌ H+ + NADH + Betaine aldehyde  (cytosol)
   Genes: Aeromonas_bestiarum_S9_bc9__testmultiplegenomes.RAST.CDS.934 or Aeromonas_bestiarum_S9_bc9__testmultiplegenomes.RAST.CDS.2098